N(7)-methylguanine-tRNA biosynthesis in Corallococcus carmarthensis

Class: tRNA modification. Proteins placed by automatic annotation (unreviewed entries).

Member: tRNA (guanine(46)-N(7))-methyltransferase (EC 2.1.1.33). Genes: trmB (D7X32_13775, A0A3A8K8Q2)
  guanosine(46) in tRNA + S-adenosyl-L-methionine = N(7)-methylguanosine(46) in tRNA + S-adenosyl-L-homocysteine [RHEA:42708]
